# Nutrient uptake > nitrogen assimilation > nitrate assimilation

Organism: Medicago truncatula
Source: MapMan bin assignment (PLAZA 5.0)

Nutrient uptake > nitrogen assimilation > nitrate assimilation > nitrate reductase (3):
Medtr3g073150, Medtr3g073180, Medtr5g059820

Nutrient uptake > nitrogen assimilation > nitrate assimilation > nitrite reductase (1):
- Medtr4g086020

Identifier: 25.1.3
Parent bin: Nutrient uptake > nitrogen assimilation
Child terms with annotated genes: Nutrient uptake > nitrogen assimilation > nitrate assimilation > nitrate reductase (3); Nutrient uptake > nitrogen assimilation > nitrate assimilation > nitrite reductase (1)
